L-proline biosynthesis in Acinetobacter gandensis

Class: Amino-acid biosynthesis. Proteins placed by automatic annotation (unreviewed entries).

Sub-pathway: L-glutamate 5-semialdehyde from L-glutamate
Step 1 of 2: glutamate 5-kinase (EC 2.7.2.11). Genes: proB (A9J31_07160, A0A1A7R7N7)
  L-glutamate + ATP = L-glutamyl 5-phosphate + ADP [RHEA:14877]
Step 2 of 2: glutamate-5-semialdehyde dehydrogenase (EC 1.2.1.41). Genes: proA (A9J31_03530, A0A1A7RBM7)
  L-glutamate 5-semialdehyde + phosphate + NADP(+) = L-glutamyl 5-phosphate + NADPH + H(+) [RHEA:19541]

Sub-pathway: L-proline from L-glutamate 5-semialdehyde
Step 1 of 1: pyrroline-5-carboxylate reductase (EC 1.5.1.2). Genes: proC (A9J31_03040, A0A1A7R9N0)
  L-proline + NADP(+) = (S)-1-pyrroline-5-carboxylate + NADPH + 2 H(+) [RHEA:14109]
  L-proline + NAD(+) = (S)-1-pyrroline-5-carboxylate + NADH + 2 H(+) [RHEA:14105]
